Organism: Streptomyces griseus subsp. griseus NBRC 13350. Proteins placed by automatic annotation (unreviewed entries).

Sub-pathway: 4-amino-2-methyl-5-diphosphomethylpyrimidine from 5-amino-1-(5-phospho-D-ribosyl)imidazole
Step 2 of 3: hydroxymethylpyrimidine kinase (EC 2.7.1.49); phosphooxymethylpyrimidine kinase (EC 2.7.4.7). Genes: SGR_1917 (B1VYZ1)
  4-amino-5-hydroxymethyl-2-methylpyrimidine + ATP = 4-amino-2-methyl-5-(phosphooxymethyl)pyrimidine + ADP + H(+) [RHEA:23096]
  4-amino-2-methyl-5-(phosphooxymethyl)pyrimidine + ATP = 4-amino-2-methyl-5-(diphosphooxymethyl)pyrimidine + ADP [RHEA:19893]

Sub-pathway: thiamine phosphate from 4-amino-2-methyl-5-diphosphomethylpyrimidine and 4-methyl-5-(2-phosphoethyl)-thiazole
Step 1 of 1: thiamine phosphate synthase (EC 2.5.1.3). Genes: thiE (SGR_5398, B1VZV2)
  2-(2-carboxy-4-methylthiazol-5-yl)ethyl phosphate + 4-amino-2-methyl-5-(diphosphooxymethyl)pyrimidine + 2 H(+) = thiamine phosphate + CO2 + diphosphate [RHEA:47848]
  2-[(2R,5Z)-2-carboxy-4-methylthiazol-5(2H)-ylidene]ethyl phosphate + 4-amino-2-methyl-5-(diphosphooxymethyl)pyrimidine + 2 H(+) = thiamine phosphate + CO2 + diphosphate [RHEA:47844]
  4-methyl-5-(2-phosphooxyethyl)-thiazole + 4-amino-2-methyl-5-(diphosphooxymethyl)pyrimidine + H(+) = thiamine phosphate + diphosphate [RHEA:22328]

Sub-pathway: thiamine diphosphate from thiamine phosphate
Step 1 of 1: thiamine-phosphate kinase (EC 2.7.4.16). Genes: thiL (SGR_1918, B1VYZ2)
  thiamine phosphate + ATP = thiamine diphosphate + ADP [RHEA:15913]

Not placed at a step:
Member: glycine oxidase (EC 1.4.3.19). Genes: SGR_5394 (B1VZU8)
  glycine + O2 + H2O = glyoxylate + H2O2 + NH4(+) [RHEA:11532]

Pathway: thiamine diphosphate biosynthesis (cofactor biosynthesis) in Streptomyces griseus subsp. griseus NBRC 13350.
